EMBL GEMs Methylobacillus rhizosphaerae Ca 68: Murein Biosynthesis
Organism: Methylobacillus rhizosphaerae Ca 68
11 reactions and 8 genes.
The model file names no subsystems; reactions are grouped by the subsystem or pathway that their identifiers have in BiGG, VMH, KEGG or MetaCyc, so a group may be only a fragment of its pathway.

1. Murein D,D-carboxypeptidase (murein5p3p) (periplasm) (MDDCP5pp), EC 3.4.16.4
   H2O + Two linked disacharide pentapeptide and tripeptide murein units (uncrosslinked, middle of chain) -> D-Alanine + Two linked disacharide tetrapeptide and tripeptide murein units (uncrosslinked, middle of chain)  (periplasm)
   Genes: WP_089374594.1 or WP_089375741.1

2. Murein polymerizing transglycosylase (MPTG)
   2 Undecaprenyl-diphospho-N-acetylmuramoyl-(N-acetylglucosamine)-L-ala-D-glu-meso-2,6-diaminopimeloyl-D-ala-D-ala [cytosol] -> 2 H+ [cytosol] + 2 Undecaprenyl diphosphate [cytosol] + Two linked disacharide pentapeptide murein units (uncrosslinked, middle of chain) [periplasm]
   Genes: WP_089374323.1 or WP_089374332.1 or WP_089375828.1 or (WP_089374323.1 and WP_089374494.1) or (WP_089374494.1 and WP_089375828.1)

3. Murein crosslinking transpeptidase 1A:(A2pm->D-ala) (periplasm) (MCTP1App)
   Two linked disacharide pentapeptide murein units (uncrosslinked, middle of chain) -> D-Alanine + Two disacharide linked murein units, pentapeptide crosslinked tetrapeptide (A2pm->D-ala) (middle of chain)  (periplasm)
   Genes: WP_089374294.1 or WP_089374323.1 or WP_089374440.1

4. Murein D,D-carboxypeptidase (murein5px4p) (periplasm) (MDDCP1pp), EC 3.4.16.4
   H2O + Two disacharide linked murein units, pentapeptide crosslinked tetrapeptide (A2pm->D-ala) (middle of chain) -> D-Alanine + Two disacharide linked murein units, tetrapeptide corsslinked tetrapeptide (A2pm->D-ala) (middle of chain)  (periplasm)
   Genes: WP_089374594.1 or WP_089375741.1

5. Murein crosslinking transpeptidase 1B:(A2pm->A2pm) (periplasm) (MCTP1Bpp)
   Two linked disacharide pentapeptide murein units (uncrosslinked, middle of chain) -> D-Alanyl-D-alanine + Two disacharide linked murein units, pentapeptide corsslinked tripeptide (A2pm->A2pm) (middle of chain)  (periplasm)
   Genes: WP_089374323.1

6. Murein L,D-carboxypeptidase (murein5px3p) (periplasm) (MLDCP3App), EC 3.4.17.13
   H2O + Two disacharide linked murein units, pentapeptide corsslinked tripeptide (A2pm->A2pm) (middle of chain) -> D-Alanyl-D-alanine + Two disacharide linked murein units, tripeptide crosslinked tripeptide (A2pm->A2pm) (middle of chain)  (periplasm)

7. Murein D,D-carboxypeptidase (murein5p5p) (periplasm) (MDDCP3pp), EC 3.4.16.4
   H2O + Two linked disacharide pentapeptide murein units (uncrosslinked, middle of chain) -> D-Alanine + Two linked disacharide pentapeptide and tetrapeptide murein units (uncrosslinked, middle of chain)  (periplasm)
   Genes: WP_089374594.1 or WP_089375741.1

8. Murein D,D-carboxypeptidase (murein5p4p) (periplasm) (MDDCP4pp), EC 3.4.16.4
   H2O + Two linked disacharide pentapeptide and tetrapeptide murein units (uncrosslinked, middle of chain) -> D-Alanine + Two linked disacharide tetrapeptide murein units (uncrosslinked, middle of chain)  (periplasm)
   Genes: WP_089374594.1 or WP_089375741.1

9. Murein polymerizing transglycosylase 2 (three linked units) (MPTG2)
   Undecaprenyl-diphospho-N-acetylmuramoyl-(N-acetylglucosamine)-L-ala-D-glu-meso-2,6-diaminopimeloyl-D-ala-D-ala [cytosol] + Two linked disacharide pentapeptide murein units (uncrosslinked, middle of chain) [periplasm] -> H+ [cytosol] + Undecaprenyl diphosphate [cytosol] + Three linked disacharide pentapeptide murein units (uncrosslinked, middle of chain) [periplasm]
   Genes: WP_089374323.1 or WP_089374332.1 or WP_089375828.1 or (WP_089374323.1 and WP_089374494.1) or (WP_089374494.1 and WP_089375828.1)

10. Murein crosslinking transpeptidase 1A:(A2pm->D-ala) (periplasm) (MCTP2App)
   Three linked disacharide pentapeptide murein units (uncrosslinked, middle of chain) -> 2 D-Alanine + Three disacharide linked murein units (pentapeptide crosslinked tetrapeptide (A2pm->D-ala) tetrapeptide corsslinked tetrapeptide (A2pm->D-ala)) (middle of chain)  (periplasm)
   Genes: WP_089374294.1 or WP_089374323.1 or WP_089374440.1

11. Murein D,D-carboxypeptidase (murein5px4px4p) (periplasm) (MDDCP2pp), EC 3.4.16.4
   H2O + Three disacharide linked murein units (pentapeptide crosslinked tetrapeptide (A2pm->D-ala) tetrapeptide corsslinked tetrapeptide (A2pm->D-ala)) (middle of chain) -> D-Alanine + Three disacharide linked murein units (tetrapeptide crosslinked tetrapeptide (A2pm->D-ala) & tetrapeptide corsslinked tetrapeptide (A2pm->D-ala)) (middle of chain)  (periplasm)
   Genes: WP_089374594.1 or WP_089375741.1

Genes: WP_089374294.1, WP_089374323.1, WP_089374440.1, WP_089374594.1, WP_089375741.1, WP_089374332.1, WP_089375828.1, WP_089374494.1